Organism: Saccharopolyspora flava. Proteins placed by automatic annotation (unreviewed entries).

Member: phenylacetate--CoA ligase (EC 6.2.1.30). Genes: SAMN05660874_00746 (A0A1I6PG06)
  2-phenylacetate + ATP + CoA = phenylacetyl-CoA + AMP + diphosphate [RHEA:20956]

Pathway: phenylacetate degradation (aromatic compound metabolism) in Saccharopolyspora flava.
